Solute transport > primary active transport > V-type ATPase complex > peripheral V1 subcomplex > subunit E
Solanum lycopersicum, MapMan bin assignment (MapMan store resource 539)

Identifier: 24.1.1.2.5
Parent bin: Solute transport > primary active transport > V-type ATPase complex > peripheral V1 subcomplex

Genes assigned to this bin (4):
- LOC101244849 (V-type proton ATPase subunit E)
- LOC101265947 (V-type proton ATPase subunit E)
- LOC543663 (V-type proton ATPase subunit E)
- Solyc09g048990
